A KEGG organism pathway
Organism: Pseudoalteromonas piscicida (Prokaryotes > Bacteria > other Gammaproteobacteria > Pseudoalteromonas)
Derived from the reference map by orthology, which does not show that the pathway is active here.

## Reaction sequence 1
Step 1: Carbamoyl phosphate + L-Ornithine => L-Citrulline. Carbamoyl phosphate + L-Ornithine <=> Orthophosphate + L-Citrulline (R01398, EC 2.1.3.3). Catalysed by ornithine carbamoyltransferase: B1L02_16420.
Step 2: L-Citrulline + L-Aspartate => N-(L-Arginino)succinate. ATP + L-Citrulline + L-Aspartate <=> AMP + Diphosphate + N-(L-Arginino)succinate (R01954, EC 6.3.4.5). Catalysed by argininosuccinate synthase: B1L02_16415.
Step 3: N-(L-Arginino)succinate => L-Arginine + Fumarate. N-(L-Arginino)succinate <=> Fumarate + L-Arginine (R01086, EC 4.3.2.1). Catalysed by argininosuccinate lyase / amino-acid N-acetyltransferase: argH (B1L02_16410).

## Reaction sequence 2 (genes listed for only part of it)
Step 1: Ammonia => L-Glutamine. ATP + L-Glutamate + Ammonia <=> ADP + Orthophosphate + L-Glutamine (R00253, EC 6.3.1.2). Catalysed by glutamine synthetase: glnA (B1L02_00775).
Step 2: L-Glutamine => Carbamoyl phosphate. 2 ATP + L-Glutamine + HCO3- + H2O <=> 2 ADP + Orthophosphate + L-Glutamate + Carbamoyl phosphate (R00575, EC 6.3.5.5). Catalysed by carbamoyl-phosphate synthase large subunit: carB (B1L02_09775); carbamoyl-phosphate synthase small subunit: B1L02_09780.
Step 3: Carbamoyl phosphate => L-Citrulline. Reaction R01398 (B1L02_16420), as in step 1 of reaction sequence 1.
Step 4: L-Citrulline => N-(L-Arginino)succinate. Reaction R01954 (B1L02_16415), as in step 2 of reaction sequence 1.
Step 5: N-(L-Arginino)succinate => L-Arginine. Reaction R01086 (argH), as in step 3 of reaction sequence 1.
Step 6: L-Arginine => CO2 + Ammonia. Reaction R13308. No gene is listed for this step.

## Reaction sequence 3 (genes listed for only part of it)
Step 1: L-Glutamate => N-Acetyl-L-glutamate. Acetyl-CoA + L-Glutamate <=> CoA + N-Acetyl-L-glutamate (R00259, EC 2.3.1.1). Catalysed by argininosuccinate lyase / amino-acid N-acetyltransferase: argH.
Step 2: N-Acetyl-L-glutamate => N-Acetyl-L-glutamate 5-phosphate. ATP + N-Acetyl-L-glutamate <=> ADP + N-Acetyl-L-glutamate 5-phosphate (R02649, EC 2.7.2.8). Catalysed by acetylglutamate kinase: argB (B1L02_16425).
Step 3: N-Acetyl-L-glutamate 5-phosphate => N-Acetyl-L-glutamate 5-semialdehyde. N-Acetyl-L-glutamate 5-semialdehyde + Orthophosphate + NADP+ <=> N-Acetyl-L-glutamate 5-phosphate + NADPH + H+ (R03443, EC 1.2.1.38). Catalysed by N-acetyl-gamma-glutamyl-phosphate reductase: B1L02_16430.
Step 4: N-Acetyl-L-glutamate 5-semialdehyde => N-Acetylornithine. N-Acetylornithine + 2-Oxoglutarate <=> N-Acetyl-L-glutamate 5-semialdehyde + L-Glutamate (R02283, EC 2.6.1.11). Catalysed by acetylornithine/N-succinyldiaminopimelate aminotransferase: B1L02_15505, B1L02_20100.
Step 5: N-Acetylornithine => L-Ornithine. Reaction R00669 or R02282. No gene is listed for this step.

## Further reactions
  L-Glutamate <=> Ammonia. L-Glutamate + NAD+ + H2O <=> 2-Oxoglutarate + Ammonia + NADH + H+ (R00243, EC 1.4.1.2). Catalysed by glutamate dehydrogenase: B1L02_07555.
  L-Glutamate <=> Ammonia. L-Glutamate + NADP+ + H2O <=> 2-Oxoglutarate + Ammonia + NADPH + H+ (R00248, EC 1.4.1.4). Catalysed by glutamate dehydrogenase (NADP+): B1L02_10165.
  L-Glutamine => Ammonia. L-Glutamine + H2O <=> L-Glutamate + Ammonia (R00256, EC 3.5.1.2, 6.3.5.5). Catalysed by glutaminase: B1L02_02380; carbamoyl-phosphate synthase large subunit: carB; carbamoyl-phosphate synthase small subunit: B1L02_09780.
  2-Oxoglutarate => L-Glutamate. L-Alanine + 2-Oxoglutarate <=> Pyruvate + L-Glutamate (R00258, EC 2.6.1.2). Catalysed by alanine-synthesizing transaminase: B1L02_07285.
  2-Oxoglutarate => L-Glutamate. L-Aspartate + 2-Oxoglutarate <=> Oxaloacetate + L-Glutamate (R00355, EC 2.6.1.1). Catalysed by aspartate aminotransferase: B1L02_05100.

The pathway described above: Arginine biosynthesis - Pseudoalteromonas piscicida
KEGG pathway ppis00220
Class: Metabolism > Amino acid metabolism

## Modules complete in this genome
  Arginine biosynthesis, ornithine => arginine (M00844)
